Organism: Sciurus vulgaris. Proteins placed by automatic annotation (unreviewed entries).

Member. Genes: INPP4A (A0A8D2CYN5)
  1D-myo-inositol 3,4-bisphosphate + H2O = 1D-myo-inositol 3-phosphate + phosphate [RHEA:43388]
  1D-myo-inositol 1,3,4-trisphosphate + H2O = 1D-myo-inositol 1,3-bisphosphate + phosphate [RHEA:43392]
Member. Genes: INPP4A (A0A8D2CZF8)
  1D-myo-inositol 1,3,4-trisphosphate + H2O = 1D-myo-inositol 1,3-bisphosphate + phosphate [RHEA:43392]
  1D-myo-inositol 3,4-bisphosphate + H2O = 1D-myo-inositol 3-phosphate + phosphate [RHEA:43388]

Pathway: phosphatidylinositol signaling pathway (signal transduction) in Sciurus vulgaris.
